One subsystem of AGORA2 Pseudomonas oleovorans MOIL14HWK12, a genome-scale metabolic model of Pseudomonas oleovorans MOIL14HWK12, version 2.01: 3 reactions and 11 genes.
Reactions are grouped by the subsystem they have in other AGORA2 strains.

- 2 H+ + 2 superoxide -> Hydrogen peroxide + O2 in the cytoplasm. Superoxide Dismutase (EC 1.15.1.1), encoded by g.206609.CDS.2658 or g.206609.CDS.325.
- Hydrogen peroxide + Reduced thioredoxin -> 2 H2O + Oxidized thioredoxin in the cytoplasm. hydrogen peroxide reductase (thioredoxin) (EC 1.11.1.7), encoded by g.206609.CDS.1819 or g.206609.CDS.70 or g.206609.CDS.3825 or g.206609.CDS.2030.
- 2 Hydrogen peroxide -> 2 H2O + O2 in the cytoplasm. Hydrogen-Peroxide:Hydrogen-Peroxide Oxidoreductase Ec:1.11.1.6, encoded by g.206609.CDS.3230 or g.206609.CDS.32 or g.206609.CDS.4596 or g.206609.CDS.2488 or g.206609.CDS.3424 or g.206609.CDS.32 or g.206609.CDS.4596 or g.206609.CDS.3424 or g.206609.CDS.2488 or g.206609.CDS.3230.

Subsystem: ROS detoxification